Organism: Humulus lupulus var. lupulus

Inferred computationally, by protein orthology, from the curated rice pathway; names of forms and residue numbers follow that pathway's proteins.

Steps in order:

1. Glutamate--cysteine ligase
Inputs: L-Cys + L-Glu + ATP
Outputs: gGluCys + Pi + ADP
Takes place in: cytosol
Enzyme or catalyst: Homologues of glutamate--cysteine ligase (LOC_OS05G03820.1), glutamate-cysteine ligase activity (EC 6.3.2.2)
Where:
  L-Cys = L-cysteine zwitterion
  L-Glu = L-glutamate(1-)
  gGluCys = L-gamma-glutamyl-L-cysteinate(1-)
  Homologues of glutamate--cysteine ligase (LOC_OS05G03820.1) = any of HUMLU_pri_006409F.g6.t2, HUMLU_pri_002372F.g2.t1, HUMLU_pri_000732F.g21.t1, HUMLU_pri_000242F.g23.t1, HUMLU_pri_001912F.g6.t1, HUMLU_pri_000435F.g24.t1, HUMLU_pri_011526F.g3.t1, HUMLU_pri_000640F.g11.t1, HUMLU_pri_000392F.g24.t1, HUMLU_pri_000221F.g38.t2, HUMLU_pri_000023F.g103.t2, HUMLU_pri_000023F.g96.t1, HUMLU_pri_003513F.g13.t1, HUMLU_pri_000156F.g34.t1, HUMLU_pri_004312F.g8.t2, HUMLU_pri_000870F.g10.t1, HUMLU_pri_001186F.g3.t1, HUMLU_pri_005809F.g15.t1, HUMLU_pri_001149F.g30.t1, HUMLU_pri_006949F.g1.t1, HUMLU_pri_000319F.g45.t1, HUMLU_pri_006163F.g3.t1, HUMLU_pri_000612F.g41.t1, HUMLU_pri_000585F.g6.t3, HUMLU_pri_000860F.g7.t1, HUMLU_pri_001124F.g32.t1, HUMLU_pri_000798F.g17.t1, HUMLU_pri_001560F.g27.t4, HUMLU_pri_000330F.g3.t1, HUMLU_pri_001173F.g29.t1, HUMLU_pri_001180F.g12.t2, HUMLU_pri_000661F.g49.t1, HUMLU_pri_006104F.g15.t1, HUMLU_pri_006324F.g3.t1, HUMLU_pri_001421F.g26.t1, HUMLU_pri_002932F.g4.t1, HUMLU_pri_005768F.g13.t3, HUMLU_pri_001124F.g31.t1, HUMLU_pri_004296F.g20.t1, HUMLU_pri_000081F.g15.t1, HUMLU_pri_000014F.g79.t1, HUMLU_pri_007603F.g4.t2, HUMLU_pri_000346F.g7.t1, HUMLU_pri_001011F.g45.t1, HUMLU_pri_000363F.g14.t1, HUMLU_pri_001700F.g2.t1, HUMLU_pri_002277F.g3.t1, HUMLU_pri_001154F.g8.t1, HUMLU_pri_005266F.g2.t1, HUMLU_pri_000294F.g18.t2, HUMLU_pri_001011F.g46.t1, HUMLU_pri_000897F.g33.t3, HUMLU_pri_000563F.g5.t1, HUMLU_pri_009155F.g2.t1, HUMLU_pri_000563F.g8.t1, HUMLU_pri_002309F.g16.t1, HUMLU_pri_004377F.g12.t1, HUMLU_pri_000948F.g20.t2, HUMLU_pri_000325F.g30.t1, HUMLU_pri_003925F.g13.t1, HUMLU_pri_000637F.g12.t1, HUMLU_pri_000895F.g18.t2, HUMLU_pri_000012F.g28.t1, HUMLU_pri_005026F.g12.t1, HUMLU_pri_001390F.g17.t3, HUMLU_pri_001011F.g56.t2, HUMLU_pri_009755F.g5.t1, HUMLU_pri_010626F.g1.t1, HUMLU_pri_001600F.g14.t1, HUMLU_pri_000069F.g109.t1, HUMLU_pri_000640F.g10.t1, HUMLU_pri_007524F.g6.t3, HUMLU_pri_000809F.g14.t1, HUMLU_pri_005046F.g9.t1, HUMLU_pri_008151F.g1.t1, HUMLU_pri_004378F.g2.t1, HUMLU_pri_001303F.g28.t1, HUMLU_pri_001260F.g27.t1, HUMLU_pri_002755F.g2.t1, HUMLU_pri_004841F.g7.t1, HUMLU_pri_000547F.g7.t1, HUMLU_pri_005007F.g7.t1, HUMLU_pri_001437F.g6.t1, HUMLU_pri_000756F.g4.t1, HUMLU_pri_006742F.g9.t1, HUMLU_pri_000180F.g9.t2, HUMLU_pri_003299F.g19.t1, HUMLU_pri_003167F.g14.t2, HUMLU_pri_004777F.g17.t1, HUMLU_pri_000410F.g24.t1, HUMLU_pri_006928F.g3.t1, HUMLU_pri_001437F.g7.t1, HUMLU_pri_001803F.g16.t2, HUMLU_pri_002112F.g12.t1, HUMLU_pri_002768F.g3.t1, HUMLU_pri_001865F.g17.t1, HUMLU_pri_003250F.g17.t1, HUMLU_pri_001260F.g31.t1, HUMLU_pri_004841F.g4.t1, HUMLU_pri_007435F.g2.t1, HUMLU_pri_000559F.g43.t1, HUMLU_pri_000968F.g10.t1, HUMLU_pri_009755F.g7.t1, HUMLU_pri_004756F.g8.t1, HUMLU_pri_000045F.g57.t1, HUMLU_pri_003683F.g21.t1, HUMLU_pri_004415F.g10.t1, HUMLU_pri_001323F.g6.t1, HUMLU_pri_003250F.g19.t1, HUMLU_pri_004794F.g14.t1, HUMLU_pri_001468F.g1.t1, HUMLU_pri_000447F.g8.t2, HUMLU_pri_005879F.g1.t2, HUMLU_pri_003543F.g8.t1, HUMLU_pri_005513F.g3.t1, HUMLU_pri_000817F.g47.t1, HUMLU_pri_001587F.g25.t1, HUMLU_pri_002372F.g11.t1, HUMLU_pri_000352F.g34.t1, HUMLU_pri_000778F.g31.t1, HUMLU_pri_000428F.g54.t1, HUMLU_pri_001620F.g31.t1, HUMLU_pri_001960F.g30.t1, HUMLU_pri_000143F.g28.t1, HUMLU_pri_001737F.g14.t1, HUMLU_pri_001011F.g51.t2, HUMLU_pri_003333F.g19.t1, HUMLU_pri_001734F.g15.t1, HUMLU_pri_000156F.g9.t1, HUMLU_pri_000746F.g37.t1, HUMLU_pri_001113F.g29.t1, HUMLU_pri_005605F.g1.t2, HUMLU_pri_000451F.g16.t1, HUMLU_pri_000563F.g28.t1, HUMLU_pri_009755F.g4.t1, HUMLU_pri_006306F.g3.t1, HUMLU_pri_003249F.g7.t1, HUMLU_pri_000563F.g19.t1, HUMLU_pri_003563F.g8.t1, HUMLU_pri_000098F.g4.t1, HUMLU_pri_000563F.g11.t1, HUMLU_pri_000402F.g48.t2, HUMLU_pri_001014F.g64.t1, HUMLU_pri_000242F.g22.t1, HUMLU_pri_006249F.g6.t1, HUMLU_pri_004812F.g16.t1, HUMLU_pri_009006F.g3.t1, HUMLU_pri_002690F.g22.t1, HUMLU_pri_000023F.g242.t5, HUMLU_pri_000731F.g4.t1, HUMLU_pri_000308F.g46.t1, HUMLU_pri_001186F.g2.t2, HUMLU_pri_000547F.g6.t1, HUMLU_pri_000156F.g33.t1, HUMLU_pri_000002F.g110.t3, HUMLU_pri_009070F.g4.t1, HUMLU_pri_002648F.g25.t1, HUMLU_pri_003262F.g16.t1, HUMLU_pri_000242F.g14.t1, HUMLU_pri_001654F.g2.t1, HUMLU_pri_006163F.g4.t1, HUMLU_pri_005730F.g5.t1
Follows, from another pathway: 5-oxoprolinase (ATP-hydrolysing)
Followed by: step 2

2. glutathione synthetase
Inputs: gGluCys + ATP + Gly
Outputs: GSH + Pi + ADP
Takes place in: cytosol
Enzyme or catalyst: Homologues of glutathione synthetase (LOC_OS12G34380.1), glutathione synthase activity (EC 6.3.2.3)
Where:
  Gly = glycine zwitterion
  GSH = glutathionate(1-)
  Homologues of glutathione synthetase (LOC_OS12G34380.1) = any of HUMLU_pri_001113F.g30.t2, HUMLU_pri_000654F.g43.t1

Genes (164): HUMLU_pri_000002F.g110.t3, HUMLU_pri_000012F.g28.t1, HUMLU_pri_000014F.g79.t1, HUMLU_pri_000023F.g103.t2, HUMLU_pri_000023F.g242.t5, HUMLU_pri_000023F.g96.t1, HUMLU_pri_000045F.g57.t1, HUMLU_pri_000069F.g109.t1, HUMLU_pri_000081F.g15.t1, HUMLU_pri_000098F.g4.t1, HUMLU_pri_000143F.g28.t1, HUMLU_pri_000156F.g33.t1, HUMLU_pri_000156F.g34.t1, HUMLU_pri_000156F.g9.t1, HUMLU_pri_000180F.g9.t2, HUMLU_pri_000221F.g38.t2, HUMLU_pri_000242F.g14.t1, HUMLU_pri_000242F.g22.t1, HUMLU_pri_000242F.g23.t1, HUMLU_pri_000294F.g18.t2, HUMLU_pri_000308F.g46.t1, HUMLU_pri_000319F.g45.t1, HUMLU_pri_000325F.g30.t1, HUMLU_pri_000330F.g3.t1, HUMLU_pri_000346F.g7.t1, HUMLU_pri_000352F.g34.t1, HUMLU_pri_000363F.g14.t1, HUMLU_pri_000392F.g24.t1, HUMLU_pri_000402F.g48.t2, HUMLU_pri_000410F.g24.t1, HUMLU_pri_000428F.g54.t1, HUMLU_pri_000435F.g24.t1, HUMLU_pri_000447F.g8.t2, HUMLU_pri_000451F.g16.t1, HUMLU_pri_000547F.g6.t1, HUMLU_pri_000547F.g7.t1, HUMLU_pri_000559F.g43.t1, HUMLU_pri_000563F.g11.t1, HUMLU_pri_000563F.g19.t1, HUMLU_pri_000563F.g28.t1, HUMLU_pri_000563F.g5.t1, HUMLU_pri_000563F.g8.t1, HUMLU_pri_000585F.g6.t3, HUMLU_pri_000612F.g41.t1, HUMLU_pri_000637F.g12.t1, HUMLU_pri_000640F.g10.t1, HUMLU_pri_000640F.g11.t1, HUMLU_pri_000654F.g43.t1, HUMLU_pri_000661F.g49.t1, HUMLU_pri_000731F.g4.t1, HUMLU_pri_000732F.g21.t1, HUMLU_pri_000746F.g37.t1, HUMLU_pri_000756F.g4.t1, HUMLU_pri_000778F.g31.t1, HUMLU_pri_000798F.g17.t1, HUMLU_pri_000809F.g14.t1, HUMLU_pri_000817F.g47.t1, HUMLU_pri_000860F.g7.t1, HUMLU_pri_000870F.g10.t1, HUMLU_pri_000895F.g18.t2, HUMLU_pri_000897F.g33.t3, HUMLU_pri_000948F.g20.t2, HUMLU_pri_000968F.g10.t1, HUMLU_pri_001011F.g45.t1, HUMLU_pri_001011F.g46.t1, HUMLU_pri_001011F.g51.t2, HUMLU_pri_001011F.g56.t2, HUMLU_pri_001014F.g64.t1, HUMLU_pri_001113F.g29.t1, HUMLU_pri_001113F.g30.t2, HUMLU_pri_001124F.g31.t1, HUMLU_pri_001124F.g32.t1, HUMLU_pri_001149F.g30.t1, HUMLU_pri_001154F.g8.t1, HUMLU_pri_001173F.g29.t1, HUMLU_pri_001180F.g12.t2, HUMLU_pri_001186F.g2.t2, HUMLU_pri_001186F.g3.t1, HUMLU_pri_001260F.g27.t1, HUMLU_pri_001260F.g31.t1, HUMLU_pri_001303F.g28.t1, HUMLU_pri_001323F.g6.t1, HUMLU_pri_001390F.g17.t3, HUMLU_pri_001421F.g26.t1, HUMLU_pri_001437F.g6.t1, HUMLU_pri_001437F.g7.t1, HUMLU_pri_001468F.g1.t1, HUMLU_pri_001560F.g27.t4, HUMLU_pri_001587F.g25.t1, HUMLU_pri_001600F.g14.t1, HUMLU_pri_001620F.g31.t1, HUMLU_pri_001654F.g2.t1, HUMLU_pri_001700F.g2.t1, HUMLU_pri_001734F.g15.t1, HUMLU_pri_001737F.g14.t1, HUMLU_pri_001803F.g16.t2, HUMLU_pri_001865F.g17.t1, HUMLU_pri_001912F.g6.t1, HUMLU_pri_001960F.g30.t1, HUMLU_pri_002112F.g12.t1, HUMLU_pri_002277F.g3.t1, HUMLU_pri_002309F.g16.t1, HUMLU_pri_002372F.g11.t1, HUMLU_pri_002372F.g2.t1, HUMLU_pri_002648F.g25.t1, HUMLU_pri_002690F.g22.t1, HUMLU_pri_002755F.g2.t1, HUMLU_pri_002768F.g3.t1, HUMLU_pri_002932F.g4.t1, HUMLU_pri_003167F.g14.t2, HUMLU_pri_003249F.g7.t1, HUMLU_pri_003250F.g17.t1, HUMLU_pri_003250F.g19.t1, HUMLU_pri_003262F.g16.t1, HUMLU_pri_003299F.g19.t1, HUMLU_pri_003333F.g19.t1, HUMLU_pri_003513F.g13.t1, HUMLU_pri_003543F.g8.t1, HUMLU_pri_003563F.g8.t1, HUMLU_pri_003683F.g21.t1, HUMLU_pri_003925F.g13.t1, HUMLU_pri_004296F.g20.t1, HUMLU_pri_004312F.g8.t2, HUMLU_pri_004377F.g12.t1, HUMLU_pri_004378F.g2.t1, HUMLU_pri_004415F.g10.t1, HUMLU_pri_004756F.g8.t1, HUMLU_pri_004777F.g17.t1, HUMLU_pri_004794F.g14.t1, HUMLU_pri_004812F.g16.t1, HUMLU_pri_004841F.g4.t1, HUMLU_pri_004841F.g7.t1, HUMLU_pri_005007F.g7.t1, HUMLU_pri_005026F.g12.t1, HUMLU_pri_005046F.g9.t1, HUMLU_pri_005266F.g2.t1, HUMLU_pri_005513F.g3.t1, HUMLU_pri_005605F.g1.t2, HUMLU_pri_005730F.g5.t1, HUMLU_pri_005768F.g13.t3, HUMLU_pri_005809F.g15.t1, HUMLU_pri_005879F.g1.t2, HUMLU_pri_006104F.g15.t1, HUMLU_pri_006163F.g3.t1, HUMLU_pri_006163F.g4.t1, HUMLU_pri_006249F.g6.t1, HUMLU_pri_006306F.g3.t1, HUMLU_pri_006324F.g3.t1, HUMLU_pri_006409F.g6.t2, HUMLU_pri_006742F.g9.t1, HUMLU_pri_006928F.g3.t1, HUMLU_pri_006949F.g1.t1, HUMLU_pri_007435F.g2.t1, HUMLU_pri_007524F.g6.t3, HUMLU_pri_007603F.g4.t2, HUMLU_pri_008151F.g1.t1, HUMLU_pri_009006F.g3.t1, HUMLU_pri_009070F.g4.t1, HUMLU_pri_009155F.g2.t1, HUMLU_pri_009755F.g4.t1, HUMLU_pri_009755F.g5.t1, HUMLU_pri_009755F.g7.t1, HUMLU_pri_010626F.g1.t1, HUMLU_pri_011526F.g3.t1

These steps make up the pathway: Glutathione biosynthesis
Plant Reactome R-HLP-1119483

Parent pathway: Cofactor biosyntheses